Hexose metabolism in Anaerobacillus arseniciselenatis

Class: Carbohydrate metabolism. Proteins placed by automatic annotation (unreviewed entries).

Member: aldose 1-epimerase (EC 5.1.3.3). Genes: BKP35_08835 (A0A1S2LNU2)
  alpha-D-glucose = beta-D-glucose [RHEA:10264]
